Carbohydrate-active enzymes of one genome, by CAZy family (locus or protein name [GenBank protein]).
Glycoside Hydrolases (GH) in 93 proteins; GlycosylTransferases (GT) in 54 proteins; Polysaccharide Lyases (PL) in 3 proteins; Carbohydrate Esterases (CE) in 15 proteins; Carbohydrate-Binding Modules (CBM) in 19 proteins

GH2 (8): RJT13_10730 [MDV3122114.1]; RJT13_00455 [MDV3120132.1]; RJT13_10685 [MDV3122105.1]; RJT13_12445 [MDV3122444.1]; RJT13_11025 [MDV3122172.1]; RJT13_10700 [MDV3122108.1]; RJT13_13280 [MDV3122603.1]; RJT13_09840 [MDV3121941.1]
GH3 (7): RJT13_14310 (Xyl3A) [MDV3122797.1]; RJT13_11125 [MDV3122192.1]; RJT13_00065 [MDV3120055.1]; RJT13_13015 [MDV3122553.1]; RJT13_09895 [MDV3121952.1]; RJT13_16235 [MDV3123161.1]; RJT13_09905 (BglX) [MDV3121954.1]
GH5 (4): RJT13_14185 [MDV3122772.1]; RJT13_00045 [MDV3120051.1]; RJT13_07855 [MDV3121554.1]; RJT13_01155 [MDV3120266.1]
GH10 (2): RJT13_12990 [MDV3122548.1]; RJT13_14215 [MDV3122778.1]
GH13 (6): RJT13_05610 [MDV3121133.1]; RJT13_10445 [MDV3122058.1]; RJT13_10590 [MDV3122086.1]; RJT13_09705 [MDV3121915.1]; RJT13_10450 (PulA) [MDV3122059.1]; RJT13_03580 [MDV3120742.1]
GH23 (1): RJT13_07565 [MDV3121498.1]
GH23+CBM50 (1): RJT13_07885 [MDV3121559.1]
GH24 (1): RJT13_10315 [MDV3122032.1]
GH25 (3): RJT13_04580 [MDV3120930.1]; RJT13_07180 [MDV3121424.1]; RJT13_07615 [MDV3121508.1]
GH28 (2): RJT13_08480 (fragment) [MDV3121676.1]; RJT13_00610 [MDV3120161.1]
GH28+CBM111 (1): RJT13_00735 [MDV3120185.1]
GH28+GH105 (1): RJT13_00815 [MDV3120199.1]
GH31 (2): RJT13_14300 [MDV3122795.1]; RJT13_00450 [MDV3120131.1]
GH35 (1): RJT13_12965 [MDV3122543.1]
GH36 (1): RJT13_13480 [MDV3122641.1]
GH43 (6): RJT13_16055 [MDV3123126.1]; RJT13_08740 [MDV3121722.1]; RJT13_10405 [MDV3122050.1]; RJT13_10400 [MDV3122049.1]; RJT13_12995 [MDV3122549.1]; RJT13_14295 [MDV3122794.1]
GH43+CBM32 (1): RJT13_07770 [MDV3121539.1]
GH43+CBM6 (2): RJT13_14285 [MDV3122792.1]; RJT13_14440 [MDV3122822.1]
GH43+CBM6+GH43+CBM91 (1): RJT13_14445 [MDV3122823.1]
GH43+CBM91 (3): RJT13_14455 [MDV3122825.1]; RJT13_14175 [MDV3122770.1]; RJT13_00730 [MDV3120184.1]
GH43+GH143+GH142 (1): RJT13_10770 [MDV3122122.1]
GH51 (4): RJT13_06800 [MDV3121355.1]; RJT13_11020 [MDV3122171.1]; RJT13_05480 [MDV3121107.1]; RJT13_10045 [MDV3121979.1]
GH53 (1): RJT13_13275 [MDV3122602.1]
GH57 (1): RJT13_00725 [MDV3120183.1]
GH67 (1): RJT13_12970 [MDV3122544.1]
GH73 (3): RJT13_16090 [MDV3123133.1]; RJT13_01750 [MDV3120383.1]; RJT13_16120 [MDV3123139.1]
GH73+CBM50 (1): RJT13_06140 [MDV3121236.1]
GH78 (1): RJT13_10765 [MDV3122121.1]
GH78+GH33 (1): RJT13_10745 [MDV3122117.1]
GH94 (1): RJT13_00090 [MDV3120060.1]
GH95 (4): RJT13_10755 [MDV3122119.1]; RJT13_14450 [MDV3122824.1]; RJT13_00775 [MDV3120192.1]; RJT13_13050 [MDV3122560.1]
GH97 (4): RJT13_07765 [MDV3121538.1]; RJT13_11115 [MDV3122190.1]; RJT13_09710 [MDV3121916.1]; RJT13_10455 [MDV3122060.1]
GH106 (1): RJT13_10695 [MDV3122107.1]
GH115 (1): RJT13_08185 [MDV3121618.1]
GH127 (2): RJT13_07775 [MDV3121540.1]; RJT13_11105 [MDV3122188.1]
GH133 (1): RJT13_00715 [MDV3120181.1]
GH137+GH2+CBM57+CBM97 (1): RJT13_10735 [MDV3122115.1]
GH138 (1): RJT13_10740 [MDV3122116.1]
GH140 (1): RJT13_10750 [MDV3122118.1]
GH146 (1): RJT13_07760 [MDV3121537.1]
GHnc (1): RJT13_14575 (fragment) [MDV3122848.1]
GT2 (22): RJT13_16735 [MDV3123255.1]; RJT13_10095 (fragment) [MDV3121989.1]; RJT13_06680 [MDV3121333.1]; RJT13_16660 [MDV3123240.1]; RJT13_06925 [MDV3121376.1]; RJT13_11945 [MDV3122345.1]; RJT13_10885 [MDV3122145.1]; RJT13_02895 [MDV3120608.1]; RJT13_04915 [MDV3120996.1]; RJT13_01550 [MDV3120343.1]; RJT13_11965 [MDV3122349.1]; RJT13_00945 [MDV3120224.1]; RJT13_05915 [MDV3121193.1]; RJT13_10935 [MDV3122155.1]; RJT13_11705 [MDV3122303.1]; RJT13_09025 (fragment) [MDV3121779.1]; RJT13_00555 [MDV3120152.1]; RJT13_16685 [MDV3123245.1]; RJT13_13400 [MDV3122626.1]; RJT13_02165 [MDV3120463.1]; RJT13_02870 [MDV3120603.1]; RJT13_16680 [MDV3123244.1]
GT3 (1): RJT13_06295 [MDV3121266.1]
GT4 (13): RJT13_11950 [MDV3122346.1]; RJT13_06685 [MDV3121334.1]; RJT13_10940 [MDV3122156.1]; RJT13_09070 [MDV3121788.1]; RJT13_06690 [MDV3121335.1]; RJT13_06695 [MDV3121336.1]; RJT13_00720 [MDV3120182.1]; RJT13_09005 [MDV3121775.1]; RJT13_02900 [MDV3120609.1]; RJT13_16635 [MDV3123235.1]; RJT13_02875 [MDV3120604.1]; RJT13_01575 [MDV3120348.1]; RJT13_09065 [MDV3121787.1]
GT5 (1): RJT13_02440 (fragment) [MDV3120517.1]
GT8 (2): RJT13_02855 [MDV3120600.1]; RJT13_11960 [MDV3122348.1]
GT14 (1): RJT13_10875 [MDV3122143.1]
GT26 (1): RJT13_02905 [MDV3120610.1]
GT28 (1): RJT13_13090 (MurG) [MDV3122568.1]
GT30 (1): RJT13_13755 [MDV3122692.1]
GT32 (1): RJT13_02880 [MDV3120605.1]
GT35 (1): RJT13_06300 (GlgP) [MDV3121267.1]
GT51 (3): RJT13_02245 [MDV3120479.1]; RJT13_05025 [MDV3121018.1]; RJT13_02420 (MtgA) [MDV3120513.1]
GT119 (2): RJT13_14775 (RodA) [MDV3122884.1]; RJT13_13095 [MDV3122569.1]
GT122 (1): RJT13_06705 [MDV3121338.1]
GTnc (3): RJT13_11975 [MDV3122351.1]; RJT13_11700 [MDV3122302.1]; RJT13_03925 [MDV3120810.1]
PL1 (3): RJT13_10635 [MDV3122095.1]; RJT13_10630 [MDV3122094.1]; RJT13_00810 [MDV3120198.1]
CE2 (1): RJT13_09945 [MDV3121962.1]
CE4 (3): RJT13_16465 (fragment) [MDV3123205.1]; RJT13_00345 [MDV3120110.1]; RJT13_16470 (fragment) [MDV3123206.1]
CE6+CBM48+CEnc (1): RJT13_14260 [MDV3122787.1]
CE7 (1): RJT13_12265 [MDV3122408.1]
CE8 (1): RJT13_07895 [MDV3121561.1]
CE11 (1): RJT13_04800 [MDV3120974.1]
CE12 (1): RJT13_03330 [MDV3120694.1]
CE19 (1): RJT13_10760 [MDV3122120.1]
CE20 (2): RJT13_12755 [MDV3122504.1]; RJT13_10690 [MDV3122106.1]
CEnc (1): RJT13_00770 [MDV3120191.1]
CEnc+CBMnc (1): RJT13_14240 [MDV3122783.1]
CBM20+GH77 (1): RJT13_10460 [MDV3122061.1]
CBM50 (2): RJT13_01315 [MDV3120297.1]; RJT13_10785 [MDV3122125.1]
CBMnc+CBMnc (1): RJT13_14340 [MDV3122803.1]

Name of this entry: Segatella copri N-01.